Organism: Photobacterium aquimaris. Proteins placed by automatic annotation (unreviewed entries).

Member: enoyl-[acyl-carrier-protein] reductase (NADH) (EC 1.3.1.9); trans-2-enoyl-CoA reductase (NAD(+)) (EC 1.3.1.44). Genes: fabV (PAQU9191_00401, A0A1Y6KSL3)
  a 2,3-saturated acyl-[ACP] + NAD(+) = a (2E)-enoyl-[ACP] + NADH + H(+) [RHEA:10240]
  a 2,3-saturated acyl-CoA + NAD(+) = a (2E)-enoyl-CoA + NADH + H(+) [RHEA:18177]
Member: beta-ketoacyl-[acyl-carrier-protein] synthase III (EC 2.3.1.180). Genes: fabH1 (PAQU9191_02045, A0A1Y6L070)
  malonyl-[ACP] + acetyl-CoA + H(+) = 3-oxobutanoyl-[ACP] + CO2 + CoA [RHEA:12080]
Member: 3-hydroxyacyl-[acyl-carrier-protein] dehydratase (EC 4.2.1.59); trans-2-decenoyl-[acyl-carrier-protein] isomerase (EC 5.3.3.14). Genes: fabA (PAQU9191_00745, A0A1A6TGF5)
  a (3R)-hydroxyacyl-[ACP] = a (2E)-enoyl-[ACP] + H2O [RHEA:13097]
  (3R)-hydroxydecanoyl-[ACP] = (2E)-decenoyl-[ACP] + H2O [RHEA:41860]
  (2E)-decenoyl-[ACP] = (3Z)-decenoyl-[ACP] [RHEA:23568]
Member: 3-oxoacyl-[acyl-carrier-protein] reductase (EC 1.1.1.100). Genes: fabG_4 (PAQU9191_02043, A0A1B8I348)
  a (3R)-hydroxyacyl-[ACP] + NADP(+) = a 3-oxoacyl-[ACP] + NADPH + H(+) [RHEA:17397]
Member: beta-ketoacyl-[acyl-carrier-protein] synthase I (EC 2.3.1.41). Genes: fabB (PAQU9191_02219, A0A1Y6L2X5)
  a fatty acyl-[ACP] + malonyl-[ACP] + H(+) = a 3-oxoacyl-[ACP] + holo-[ACP] + CO2 [RHEA:22836]
  (3Z)-decenoyl-[ACP] + malonyl-[ACP] + H(+) = 3-oxo-(5Z)-dodecenoyl-[ACP] + holo-[ACP] + CO2 [RHEA:54940]
Member: beta-ketoacyl-[acyl-carrier-protein] synthase I (EC 2.3.1.41); beta-ketoacyl-[acyl-carrier-protein] synthase II (EC 2.3.1.179). Genes: fabF_4 (PAQU9191_02041, A0A1Y6KXE8)
  a fatty acyl-[ACP] + malonyl-[ACP] + H(+) = a 3-oxoacyl-[ACP] + holo-[ACP] + CO2 [RHEA:22836]
  (9Z)-hexadecenoyl-[ACP] + malonyl-[ACP] + H(+) = 3-oxo-(11Z)-octadecenoyl-[ACP] + holo-[ACP] + CO2 [RHEA:55040]
Other members. Genes: acpP_2 (PAQU9191_02042, A0A1A6U9H0), accB (PAQU9191_03563, A0A1B8HYQ1), fabF_3 (PAQU9191_01855, A0A1Y6KWS1), fabF_2 (PAQU9191_01852, A0A1Y6KZ21)

Pathway: fatty acid biosynthesis (lipid metabolism) in Photobacterium aquimaris.
